Glutathione metabolism in Aquisphaera giovannonii

Class: Sulfur metabolism. Proteins placed by automatic annotation (unreviewed entries).

Member: gamma-glutamyltransferase (EC 2.3.2.2); glutathione gamma-glutamate hydrolase (EC 3.4.19.13). Genes: ywrD (OJF2_11860, A0A5B9VXL6)
  an N-terminal (5-L-glutamyl)-[peptide] + an alpha-amino acid = 5-L-glutamyl amino acid + an N-terminal L-alpha-aminoacyl-[peptide] [RHEA:23904]
  glutathione + H2O = L-cysteinylglycine + L-glutamate [RHEA:28807]
  an S-substituted glutathione + H2O = an S-substituted L-cysteinylglycine + L-glutamate [RHEA:59468]
Member: glutathione gamma-glutamate hydrolase (EC 3.4.19.13); gamma-glutamyltransferase (EC 2.3.2.2). Genes: ggt (OJF2_67460, A0A5B9WBU5)
  glutathione + H2O = L-cysteinylglycine + L-glutamate [RHEA:28807]
  an N-terminal (5-L-glutamyl)-[peptide] + an alpha-amino acid = 5-L-glutamyl amino acid + an N-terminal L-alpha-aminoacyl-[peptide] [RHEA:23904]
  an S-substituted glutathione + H2O = an S-substituted L-cysteinylglycine + L-glutamate [RHEA:59468]
